Organism: Cannabis sativa Purple Kush
Source: Csativa_pkCyc enzyme list, placed on PMN pathways by enzyme name (computationally predicted pathway/genome database)

Reactions in order:
1. choline + dioxygen + 2 reduced ferredoxin [iron-sulfur] cluster + 2 H+ => betaine aldehyde hydrate + H2O + 2 oxidized ferredoxin [iron-sulfur] cluster (EC 1.14.15.7)
   enzyme: choline monooxygenase, encoded by PK05038.1, PK19968.1
2. betaine aldehyde hydrate <=> betaine aldehyde + H2O (spontaneous)
3. betaine aldehyde + NAD+ + H2O => 2 H+ + glycine betaine + NADH (EC 1.2.1.8)
   enzyme: betaine aldehyde dehydrogenase, encoded by PK28710.1, PK10740.1

Genes (4): PK05038.1, PK19968.1, PK28710.1, PK10740.1

The pathway described above is: glycine betaine biosynthesis III (plants)

Identifier: PWY1F-353
Synonyms: glycine betaine biosynthesis
Pathway class: Betaine Biosynthesis
Linked pathways: choline -> choline biosynthesis I
Evidence in the reference record: computational

Summary (from the reference record of this pathway):
General background Glycine betaine (N,N,N-trimethylglycine) is a very efficient osmolyte found in a wide range of bacteria and plants, where it is accumulated at high cytoplasmic concentrations in response to osmotic stress, to act as an osmoprotectant. In addition to its osmoprotectant activity, glycine betaine is also a potent protectant against mutagenic compounds [PMID 12730887, 15802867] and radiation-induced damage [PMID 12841603]. Glycine betaine can either be taken up directly from the environment, or synthesized. A common biosynthesis pathway for glycine betaine is from choline, utilizing a two-step pathway with betaine aldehyde as intermediate. This pathway is conserved in bacteria and plants, but shows divergence in the enzymes involved. Gram-negative bacteria, Gram-positive bacteria and higher plants all use a betaine aldehyde dehydrogenase (EC 1.2.1.8) to catalyze the conversion of betaine aldehyde to glycine betaine. The choline-to-betaine aldehyde reaction, however, is divergent: Gram-negative bacteria such as E. coli, Pseudomonas aeruginosa, and Synorhizobium meliloti utilize a choline dehydrogenase (EC 1.1.99.1) (see glycine betaine biosynthesis I (Gram-negative bacteria)), Gram-positive bacteria, such as Bacillus subtilis, use an alcohol dehydrogenase (EC 1.1.1.1) (see glycine betaine biosynthesis II (Gram-positive bacteria)), while high plants use a choline monooxygenase (EC 1.14.15.7) (this pathway). Certain Gram-positive bacteria, such as Arthrobacter pascens and Arthrobacter globiformis, as well as the fungus Cylindrocarpon didymun, use yet another enzyme to catalyze this conversion: they use a soluble choline oxidase that catalyzes both steps (see choline degradation II). There exists at least one more variation for the synthesis of glycine betaine, which is found in several halotolerant bacteria. The pathway was found in Halorhodospira halochloris (previously known as Ectothiorhodospira halochloris) and several other organisms, which synthesize glycine betaine from glycine through a series of methylation reactions [PMID 10896953] (see glycine betaine biosynthesis IV (from glycine)). However, since methylation reactions are among the most energy-consuming processes in nature (the regeneration of one active methyl group of S-adenosylmethionine costs the cell 12 ATP equivalents), it is not surprising that this pathway is less common. About this pathway Glycine betain biosynthesis in plants differs from that in bacteria and animal. Plants convert choline to betaine aldehyde by the activity of choline monooxygenase, a Rieske type iron-sulfur-containing enzyme, whereas bacteria and animals catalyze this reaction utilizing either choline dehydrogenase or choline oxidase. The two enzymes of this pathway have been characterized in plants including spinach and sugar beet. Arabidopsis is generally considered a non-glycine betaine accumulating plant [PMID 12192001], yet data suggests the endogenous glycine betaine level can be induced by cold acclimation and water stress [PMID 11378169].
